Organism: Halioglobus maricola. Proteins placed by automatic annotation (unreviewed entries).

Sub-pathway: 3-deoxy-D-manno-octulosonate from D-ribulose 5-phosphate
Step 2 of 3: 3-deoxy-8-phosphooctulonate synthase (EC 2.5.1.55). Genes: kdsA (EY643_07580, A0A5P9NJW0)
  D-arabinose 5-phosphate + phosphoenolpyruvate + H2O = 3-deoxy-alpha-D-manno-2-octulosonate-8-phosphate + phosphate [RHEA:14053]

Pathway: 3-deoxy-D-manno-octulosonate biosynthesis (carbohydrate biosynthesis) in Halioglobus maricola.
